Gut microbiome atlas model msp_1670: genome-scale metabolic model of unclassified Anaeroplasmataceae (metagenomic species pangenome msp_1670)
An automatically built model of a metagenomic species pangenome from the Human Gut Microbiome Atlas. It has no gene rules.

The model has 937 reactions, 981 metabolites and 0 genes. Metabolites by compartment: cytosol 847, boundary 133, extracellularC 1.
The model file names no subsystems; reactions are grouped by the subsystem or pathway that their identifiers have in BiGG, VMH, KEGG or MetaCyc, so a group may be only a fragment of its pathway.

Subsystems (reactions, genes):
- Reactions with no subsystem: 257, 0
- Transport: 144, 0
- Exchange and demand reactions: 126, 0
- Purine metabolism: 42, 0
- Pyrimidine metabolism: 39, 0
- Galactose metabolism: 16, 0
- Aminoacyl-tRNA biosynthesis: 16, 0
- Fatty acid biosynthesis: 15, 0
- Terpenoid backbone biosynthesis: 15, 0
- Glycolysis / Gluconeogenesis: 14, 0
- Amino sugar and nucleotide sugar metabolism: 12, 0
- Cysteine and methionine metabolism: 12, 0
- Glycerolipid metabolism: 11, 0
- Starch and sucrose metabolism: 10, 0
- Pentose phosphate pathway: 10, 0
- Lysine biosynthesis: 10, 0
- Nicotinate and nicotinamide metabolism: 9, 0
- Pantothenate and CoA biosynthesis: 8, 0
- Thiamine metabolism: 8, 0
- Porphyrin and chlorophyll metabolism: 7, 0
- Glycine, serine and threonine metabolism: 7, 0
- One carbon pool by folate: 7, 0
- Phenylalanine, tyrosine and tryptophan biosynthesis: 7, 0
- Drug metabolism - other enzymes: 7, 0
- Pyruvate metabolism: 6, 0
- Glycerophospholipid metabolism: 6, 0
- Peptidoglycan biosynthesis: 5, 0
- Alanine, aspartate and glutamate metabolism: 4, 0
- Arginine and proline metabolism: 4, 0
- Butanoate metabolism: 4, 0
- Primary bile acid biosynthesis: 4, 0
- Riboflavin metabolism: 3, 0
- Phenylalanine metabolism: 3, 0
- Taurine and hypotaurine metabolism: 3, 0
- D-Glutamine and D-glutamate metabolism: 3, 0
- Citrate cycle (TCA cycle): 3, 0
- D-Alanine metabolism: 3, 0
- Methane metabolism: 3, 0
- Propanoate metabolism: 3, 0
- Nitrogen metabolism: 2, 0
- Streptomycin biosynthesis: 2, 0
- Synthesis and degradation of ketone bodies: 2, 0
- Glutathione metabolism: 2, 0
- Sulfur metabolism: 2, 0
- Phosphonate and phosphinate metabolism: 2, 0
- Carbon fixation in photosynthetic organisms: 2, 0
- Biotin metabolism: 2, 0
- Benzoate degradation: 2, 0
- Sphingolipid metabolism: 2, 0
- L-idonate degradation: 2, 0
- Cyanoamino acid metabolism: 2, 0
- Tyrosine metabolism: 2, 0
- Histidine metabolism: 2, 0
- Aminobenzoate degradation: 2, 0
- Selenocompound metabolism: 2, 0
- Phenylpropanoid biosynthesis: 2, 0
- Biosynthesis of ansamycins: 2, 0
- Naphthalene degradation: 2, 0
- Fatty Acid Degradation: 2, 0
- Retinol metabolism: 2, 0
- Chloroalkane and chloroalkene degradation: 2, 0
- (aminomethyl)phosphonate degradation: 1, 0
- Tropane, piperidine and pyridine alkaloid biosynthesis: 1, 0
- Vitamin B6 metabolism: 1, 0
- superoxide radicals degradation: 1, 0
- Ubiquinone and other terpenoid-quinone biosynthesis: 1, 0
- sorbitol biosynthesis II: 1, 0
- Glyoxylate and dicarboxylate metabolism: 1, 0
- Inositol phosphate metabolism: 1, 0
- sedoheptulose bisphosphate bypass: 1, 0
- homospermidine biosynthesis: 1, 0
- L-lysine biosynthesis I: 1, 0
- Fructose and mannose metabolism: 1, 0
- glycocholate metabolism (bacteria): 1, 0
- Tryptophan metabolism: 1, 0
- Lysine degradation: 1, 0
- superpathway of seleno-compound metabolism: 1, 0
- D-Arginine and D-ornithine metabolism: 1, 0
- Styrene degradation: 1, 0
- Bisphenol degradation: 1, 0
- Ether lipid metabolism: 1, 0
- Glycosphingolipid biosynthesis - ganglio series: 1, 0
- Biosynthesis of unsaturated fatty acids: 1, 0
- superpathway of fatty acid biosynthesis II (plant): 1, 0
- superpathway of phospholipid biosynthesis I (bacteria): 1, 0
- 1,5-anhydrofructose degradation: 1, 0
- ATP biosynthesis: 1, 0
- L-leucine degradation I: 1, 0

Biomass reaction Biomass_Bacteria: 54.613 H2O + 59.98 ATP + 0.001787 NAD + 4.5e-05 NADH + 0.000335 NADPH + 0.000112 NADP + 0.000168 CoA + 0.01128 NH3 + 0.000223 FAD + 0.000223 Pyridoxal phosphate + 0.000223 S-Adenosyl-L-methionine + 0.000279 Acetyl-CoA + 0.2557 L-Glutamate + 0.000223 Heme + 0.003008 Mn2+ + 0.5953 Glycine + 0.003008 Zn2+ + 0.4991 L-Alanine + 0.2091 GTP + 0.3334 L-Lysine + 0.2342 L-Aspartate + 0.000223 GSH + 0.00376 Sulfate + 0.2874 L-Arginine + 0.1298 CTP + 0.2557 L-Glutamine + 0.2097 L-Serine + 0.000223 TPP + 0.003008 Cu2+ + 0.1493 L-Methionine + 0.1401 UTP + 0.004512 Ca2+ + 0.05523 L-Tryptophan + 0.18 L-Phenylalanine + 0.134 L-Tyrosine + 3.1e-05 Malonyl-CoA + 9.8e-05 Succinyl-CoA + 0.08899 L-Cysteine + 0.000223 Tetrahydrofolate + 0.004512 Cl- + 0.4378 L-Leucine + 0.02481 dATP + 0.03327 Putrescine + 0.0921 L-Histidine + 0.000223 5-10-Methylenetetrahydrofolate + 0.2148 L-Proline + 0.2342 L-Asparagine + 0.003008 Co2+ + 0.4119 L-Valine + 0.2465 L-Threonine + 0.000223 10-Formyltetrahydrofolate + 0.000223 Chorismate + 0.000223 Riboflavin + 0.02561 dGTP + 0.007519 Mg + 0.006744 Spermidine + 0.2823 L-Isoleucine + 0.000223 5-Methyltetrahydrofolate + 0.02561 dCTP + 0.02481 TTP + 0.000223 Siroheme + 5.5e-05 Bactoprenyl diphosphate + 0.006767 Fe2+ + 0.006767 fe3 + 0.001345 two linked disacharide tripeptide murein units (uncrosslinked, middle of chain) + 0.000605 two disacharide linked murein units, tripeptide crosslinked tetrapeptide (A2pm->D-ala) (middle of chain) + 0.005381 two linked disacharide tetrapeptide murein units (uncrosslinked, middle of chain) + 0.005448 two disacharide linked murein units, tetrapeptide corsslinked tetrapeptide (A2pm->D-ala) (middle of chain) + 0.000673 three disacharide linked murein units (tetrapeptide crosslinked tetrapeptide (A2pm->D-ala) & tetrapeptide corsslinked tetrapeptide (A2pm->D-ala)) (middle of chain) => 59.81 ADP + 58.8062 Phosphate + 0.7498 PPi + 59.81 H+ + Biomass